CMP-3-deoxy-D-manno-octulosonate biosynthesis in Pluralibacter gergoviae

Class: Nucleotide-sugar biosynthesis. Proteins placed by automatic annotation (unreviewed entries).

Sub-pathway: CMP-3-deoxy-D-manno-octulosonate from 3-deoxy-D-manno-octulosonate and CTP
Step 1 of 1: 3-deoxy-manno-octulosonate cytidylyltransferase (EC 2.7.7.38). Genes: kdsB (ABW06_06675, A0A0J5M385)
  3-deoxy-alpha-D-manno-oct-2-ulosonate + CTP = CMP-3-deoxy-beta-D-manno-octulosonate + diphosphate [RHEA:23448]
